# ABC transporters - Candidatus Minimicrobia naudis
KEGG pathway mnd02010
Organism: Candidatus Minimicrobia naudis (Prokaryotes > Bacteria > Bacteria incertae sedis > Minimicrobia)
Derived from the reference map by orthology, which does not show that the pathway is active here.
Only part of this genome's gene assignments is listed here.
Class: Environmental Information Processing > Membrane transport

## Interactions and regulation (reference wiring, genes placed by orthology)
  L-Arginine/L-Lysine/L-Histidine is linked to KOY48_05220 [artR] (relation type not given).

## Genes
  KOY48_01560: permease-like cell division protein FtsX [K09811]
  KOY48_05220: ATP-binding cassette domain-containing protein [K23060; EC 7.4.2.1]
